One subsystem of EMBL GEMs Marinobacter mobilis CGMCC 1 7059, a genome-scale metabolic model of Marinobacter mobilis CGMCC 1 7059: 12 reactions and 19 genes.
The model file names no subsystems; reactions are grouped by the subsystem or pathway that their identifiers have in BiGG, VMH, KEGG or MetaCyc, so a group may be only a fragment of its pathway.

1. Alanyl aminopeptidase (cys-gly), EC 3.4.13.18
   Cys-Gly + H2O => L-Cysteine + Glycine  (cytosol)
   Genes: WP_091811915.1 or WP_091814198.1 or WP_091816128.1

2. Cysteine Desulfhydrase, EC 4.4.1.8
   L-Cysteine + H2O => Hydrogen sulfide + Ammonium + Pyruvate  (cytosol)
   Genes: WP_091812139.1

3. Cysteine synthase, EC 2.5.1.65
   O-Acetyl-L-serine + Hydrogen sulfide => Acetate + L-Cysteine + H+  (cytosol)
   Genes: WP_091810907.1 or WP_091814581.1

4. Cysteine desulfurase
   L-Cysteine => L-Alanine + Sulfur  (cytosol)
   Genes: WP_091816128.1

5. Sulfate adenyltransferase, EC 2.7.7.4
   ATP + GTP + H2O + Sulfate => Adenosine 5'-phosphosulfate + GDP + Phosphate + Diphosphate  (cytosol)
   Genes: WP_091815698.1 or (WP_091811748.1 and WP_091817049.1) or (WP_091817043.1 and WP_091817049.1)

6. Adenylyl-sulfate kinase, EC 2.7.1.25
   Adenosine 5'-phosphosulfate + ATP => ADP + H+ + 3'-Phosphoadenylyl sulfate  (cytosol)
   Genes: WP_091812249.1 or WP_091817102.1

7. Phosphoadenylyl-sulfate reductase (thioredoxin), EC 1.8.4.8
   3'-Phosphoadenylyl sulfate + Reduced thioredoxin => 2 H+ + Adenosine 3',5'-bisphosphate + Sulfite + Oxidized thioredoxin  (cytosol)
   Genes: WP_091812847.1

8. 3',5'-bisphosphate nucleotidase, EC 3.1.3.7
   H2O + Adenosine 3',5'-bisphosphate => AMP + Phosphate  (cytosol)
   Genes: WP_091813181.1

9. Phosphoadenylyl-sulfate reductase (glutaredoxin), EC 1.8.4.8
   Glutaredoxin (reduced) + 3'-Phosphoadenylyl sulfate => Glutaredoxin (oxidized) + 2 H+ + Adenosine 3',5'-bisphosphate + Sulfite  (cytosol)
   Genes: WP_091814695.1 or WP_091816829.1

10. Serine O-acetyltransferase, EC 2.3.1.30
   Acetyl-CoA + L-Serine <=> O-Acetyl-L-serine + CoA  (cytosol)
   Genes: WP_091811373.1 or WP_091816135.1

11. O-acetyl-L-serine sulfhydrylase, EC 2.5.1.47
   O-Acetyl-L-serine + Thiosulfate => Acetate + S-Sulfo-L-cysteine  (cytosol)
   Genes: WP_091813442.1

12. S-sulfo-L-cysteine sulfite lyase
   2 Reduced glutathione + S-Sulfo-L-cysteine => L-Cysteine + Oxidized glutathione + H+ + Sulfite  (cytosol)

Subsystem: Cysteine Metabolism